One subsystem of 2584944.3 (emmamglass/ProbioticsAndWomensHealth), a genome-scale metabolic model of Sutterella faecalis: 8 reactions and 6 genes.
The model file names no subsystems; reactions are grouped by the subsystem or pathway that their identifiers have in BiGG, VMH, KEGG or MetaCyc, so a group may be only a fragment of its pathway.
Gene identifiers with a prefix, such as sutk:FG381_05300, appear to be sequence matches in KEGG and can belong to other species.

1. chitobiose N-acetylglucosaminohydrolase, EC 3.2.1.52
   Chitobiose + H2O <=> 2 N-Acetyl-beta-D-glucosamine  (cytosol)
   Genes: sutk:FG381_05300

2. N-Acetyl-D-glucosamine-6-phosphate amidohydrolase, EC 3.5.1.25
   N-Acetyl-D-glucosamine 6-phosphate + H2O <=> Acetate + D-Glucosamine phosphate  (cytosol)
   Genes: str:Sterm_3402

3. Phosphoglucosamine Mutase, EC 5.4.2.10
   D-Glucosamine phosphate <=> D-Glucosamine1-phosphate  (cytosol)
   Genes: sutk:FG381_06270

4. Glucosamine-1-Phosphate N-Acetyltransferase, EC 2.3.1.157
   Acetyl-CoA + D-Glucosamine1-phosphate => CoA + H+ + N-Acetyl-D-glucosamine1-phosphate  (cytosol)
   Genes: sutk:FG381_08100

5. Udp-N-Acetylglucosamine Diphosphorylase, EC 2.7.7.23
   N-Acetyl-D-glucosamine1-phosphate + UTP <=> PPi + UDP-N-acetylglucosamine  (cytosol)
   Genes: sutk:FG381_08100

6. Phosphoenolpyruvate:Udp-N-Acetyl-D-Glucosamine 1-Carboxyvinyl-Transferase, EC 2.5.1.7
   UDP-N-acetylglucosamine + Phosphoenolpyruvate => UDP-N-acetylglucosamine enolpyruvate + Phosphate  (cytosol)
   Genes: sutk:FG381_08615

7. UDP-N-acetylmuramate:NADP+ oxidoreductase, EC 1.1.1.158, 1.3.1.98
   NADP + UDP-MurNAc <=> NADPH + H+ + UDP-N-acetylglucosamine enolpyruvate  (cytosol)
   Genes: sutk:FG381_04195

8. UDP-N-acetylmuramate:NADP+ oxidoreductase, EC 1.1.1.158, 1.3.1.98
   UDP-MurNAc + NAD <=> NADH + H+ + UDP-N-acetylglucosamine enolpyruvate  (cytosol)
   Genes: sutk:FG381_04195

Subsystem: Amino sugar and nucleotide sugar metabolism